D-alanine biosynthesis in Bacteroides xylanisolvens

Class: Amino-acid biosynthesis. Proteins placed by automatic annotation (unreviewed entries).

Sub-pathway: D-alanine from L-alanine
Step 1 of 1: alanine racemase (EC 5.1.1.1). Genes: GA574_14905 (A0A7J5P108)
  L-alanine = D-alanine [RHEA:20249]
